Fatty acid degradation - Acetobacter oryzifermentans
KEGG pathway asv00071
Organism: Acetobacter oryzifermentans (Prokaryotes > Bacteria > Alphaproteobacteria > Acetobacter)
Projected from a reference pathway through KEGG orthologs, so not all of it need apply to this organism.
Only part of this genome's gene assignments is listed here.
Class: Metabolism > Lipid metabolism

Reactions:
* Primary alcohol <=> Aldehyde. Primary alcohol + NAD+ <=> Aldehyde + NADH + H+ (R00623, EC 1.1.1.1). Catalysed by S-(hydroxymethyl)glutathione dehydrogenase / alcohol dehydrogenase: WG31_06865; alcohol dehydrogenase, propanol-preferring: WG31_00125, WG31_04825.
* Aldehyde <=> Fatty acid. Aldehyde + NAD+ + H2O <=> Fatty acid + NADH + H+ (R00631, EC 1.2.1.3). Catalysed by aldehyde dehydrogenase (NAD+): WG31_10405.
